Organism: Halopseudomonas nanhaiensis SCS 2-3, genome GCF_020025155.1 (Gammaproteobacteria); 7 of 11 orthologous groups of one pathway present.

- Gdh, Glucose 1-dehydrogenase (COG1063; EC 1.1.1.47): KEM63_RS02130 (WP_223654569.1, 390 aa), KEM63_RS06460 (WP_223655371.1, 365 aa), KEM63_RS13255 (WP_223652395.1, 424 aa), KEM63_RS13320 (WP_223652416.1, 387 aa)
- Gld, Glucose 1-dehydrogenase (COG2303; EC 1.1.5.9): KEM63_RS04230 (WP_223654954.1, 483 aa), KEM63_RS06450 (WP_223655369.1, 254 aa), KEM63_RS06455 (WP_223655370.1, 186 aa), KEM63_RS10655 (WP_223651473.1, 560 aa), KEM63_RS16215 (WP_223653482.1, 529 aa)
- Gnl, Gluconolactonase (COG3386; EC 3.1.1.17): KEM63_RS05835 (WP_223655256.1, 550 aa)
- CutA, Glyceraldehyde dehydrogenase large chain (COG1529; EC 1.2.99.8): KEM63_RS08315 (WP_223650621.1, 734 aa)
- CutB, Glyceraldehyde dehydrogenase medium chain (COG1319; EC 1.2.99.8): KEM63_RS08320 (WP_223650624.1, 328 aa)
- CutC, Glyceraldehyde dehydrogenase small chain (COG2080; EC 1.2.99.8): KEM63_RS08325 (WP_223650626.1, 182 aa)
- GarK, Glycerate 2-kinase (COG1929; EC 2.7.1.165): KEM63_RS10180 (WP_223651309.1, 387 aa)
Not found in this genome: GntK (COG3265), GntF (COG1070), Gad (COG4948), GckA (COG2379)

Pathway or system: Non-phosphorylated Entner-Doudoroff pathway.
